MapMan bin: RNA processing > mRNA silencing > transacting siRNA pathway > DRB4-DRB7.1 dsRNA-binding regulator complex
Species: Spirodela polyrhiza
Database: MapMan bin assignment (PLAZA 5.0)
Identifier: 16.9.1.4
Parent bin: RNA processing > mRNA silencing > transacting siRNA pathway
Child terms with annotated genes: RNA processing > mRNA silencing > transacting siRNA pathway > DRB4-DRB7.1 dsRNA-binding regulator complex > component DRB4 (1); RNA processing > mRNA silencing > transacting siRNA pathway > DRB4-DRB7.1 dsRNA-binding regulator complex > component DRB7 (1)

RNA processing > mRNA silencing > transacting siRNA pathway > DRB4-DRB7.1 dsRNA-binding regulator complex > component DRB4 (1):
Spipo3G0079100

RNA processing > mRNA silencing > transacting siRNA pathway > DRB4-DRB7.1 dsRNA-binding regulator complex > component DRB7 (1):
Spipo28G0010100
